Gut microbiome atlas model msp_0272: Glutathione metabolism
Organism: unclassified Blautia (metagenomic species pangenome msp_0272)
5 reactions.
The model file names no subsystems; reactions are grouped by the subsystem or pathway that their identifiers have in BiGG, VMH, KEGG or MetaCyc, so a group may be only a fragment of its pathway.

- NADP + Isocitrate → NADPH + CO2 + 2-Oxoglutarate in the cytosol. Isocitrate:NADP+ oxidoreductase (decarboxylating) (EC 1.1.1.42), no gene assigned.
- H2O + GSH ⇌ L-Glutamate + Cys-Gly in the cytosol. glutathione hydralase (periplasmic) (EC 2.3.2.2, 3.4.11.4), no gene assigned.
- ATP + L-Glutamate + L-Cysteine → ADP + Phosphate + H+ + gamma-Glutamylcysteine in the cytosol. L-Glutamate:L-cysteine gamma-ligase (ADP-forming) (EC 6.3.2.2), no gene assigned.
- H2O + Cys-Gly ⇌ Glycine + L-Cysteine in the cytosol. membrane alanyl aminopeptidase (EC 3.4.11.2, 3.4.11.1, 3.4.11.23, 3.4.13.3), no gene assigned.
- S-Adenosylmethioninamine + Cadaverine → H+ + 5-Methylthioadenosine + Aminopropylcadaverine in the cytosol. S-adenosylmethioninamine:cadaverine 3-aminopropyltransferase (EC 2.5.1.16), no gene assigned.